Tetrahydrofolate biosynthesis in Desulfuromonas soudanensis

Class: Cofactor biosynthesis. Proteins placed by automatic annotation (unreviewed entries).

Sub-pathway: 7,8-dihydrofolate from 2-amino-4-hydroxy-6-hydroxymethyl-7,8-dihydropteridine diphosphate and 4-aminobenzoate
Step 2 of 2: tetrahydrofolate synthase (EC 6.3.2.17); dihydrofolate synthase (EC 6.3.2.12). Genes: folC (DSOUD_2809, A0A0M4DK14)
  (6S)-5,6,7,8-tetrahydrofolyl-(gamma-L-Glu)(n) + L-glutamate + ATP = (6S)-5,6,7,8-tetrahydrofolyl-(gamma-L-Glu)(n+1) + ADP + phosphate + H(+) [RHEA:10580]
  7,8-dihydropteroate + L-glutamate + ATP = 7,8-dihydrofolate + ADP + phosphate + H(+) [RHEA:23584]
  (6R)-5,10-methylenetetrahydrofolyl-(gamma-L-Glu)(n) + L-glutamate + ATP = (6R)-5,10-methylenetetrahydrofolyl-(gamma-L-Glu)(n+1) + ADP + phosphate + H(+) [RHEA:51912]
  10-formyltetrahydrofolyl-(gamma-L-Glu)(n) + L-glutamate + ATP = 10-formyltetrahydrofolyl-(gamma-L-Glu)(n+1) + ADP + phosphate + H(+) [RHEA:51904]

Not placed at a step:
Other members. Genes: folK (DSOUD_3450, A0A0M4DCD4)
